A KEGG organism pathway
Organism: Pseudomonas paraeruginosa PA7 (Prokaryotes > Bacteria > other Gammaproteobacteria > Pseudomonas)
Derived from the reference map by orthology, which does not show that the pathway is active here.

Genes:
rnc (PSPA7_4749): ribonuclease III [K03685; EC 3.1.26.3]
orn (PSPA7_5680): oligoribonuclease [K13288; EC 3.1.-.-]
PSPA7_5502: hypothetical protein [K07178; EC 2.7.11.1]

Name of this pathway: Ribosome biogenesis in eukaryotes - Pseudomonas paraeruginosa PA7
KEGG pathway pap03008
Class: Genetic Information Processing > Translation
